Starch and sucrose metabolism in unclassified Coprococcus (metagenomic species pangenome msp_1388)
Subsystem of Gut microbiome atlas model msp_1388, a genome-scale metabolic model of unclassified Coprococcus (metagenomic species pangenome msp_1388). It holds 14 reactions.
The model file names no subsystems; reactions are grouped by the subsystem or pathway that their identifiers have in BiGG, VMH, KEGG or MetaCyc, so a group may be only a fragment of its pathway.

1. beta-D-Glucoside glucohydrolase, EC 3.2.1.21
   H2O + CELB -> 2 beta-D-Glucose  (cytosol)

2. 1,4-beta-D-Glucan glucohydrolase, EC 3.2.1.74, 3.2.1.21
   H2O + CELB -> 2 D-Glucose  (cytosol)

3. Amylomaltase (maltotriose), EC 2.4.1.25
   Maltose + Amylotriose <-> D-Glucose + Maltotetraose  (cytosol)

4. Amylomaltase (maltotetraose), EC 2.4.1.25
   Maltose + Maltotetraose <-> D-Glucose + Maltopentaose  (cytosol)

5. Amylomaltase (maltopentaose), EC 2.4.1.25
   Maltose + Maltopentaose <-> D-Glucose + Maltohexaose  (cytosol)

6. beta-D-Glucose 1-phosphate 1,6-phosphomutase, EC 5.4.2.6
   beta-D-Glucose 1-phosphate <-> beta-D-Glucose 6-phosphate  (cytosol)

7. Protein-N(pai)-phosphohistidine:sugar N(pai)-phosphotransferase, EC 2.7.1.69
   H+ + Sucrose + Protein N-pros-phosphohistidine -> 6-Phosphosucrose + Protein histidine  (cytosol)

8. Sucrose 6-phosphate fructohydrolase, EC 3.2.1.26
   H2O + 6-Phosphosucrose -> D-glucose-6-phosphate + D-Fructose  (cytosol)

9. Dextrin 6-alpha-D-glucanohydrolase, EC 3.2.1.33
   H2O + Starch -> D-Glucose + Amylose  (cytosol)

10. 1,4-alpha-D-Glucan:orthophosphate alpha-D-glucosyltransferase, EC 2.4.1.1
   Phosphate + H+ + Starch <-> Glucose-1-phosphate + Amylose  (cytosol)

11. Cyclomaltodextrin dextrin-hydrolase (decyclizing), EC 3.2.1.54
   H2O + Cyclomaltodextrin -> Maltodextrin  (cytosol)

12. D-Glucoside glucohydrolase, EC 3.2.1.21
   H2O + D-Glucoside -> D-Glucose + ROH  (cytosol)

13. 1,4-alpha-D-Glucan maltohydrolase, EC 3.2.1.2
   Starch -> 4 D-Glucose + Maltose  (cytosol)

14. alpha-D-Glucoside glucohydrolase, EC 3.2.1.20
   H2O + Maltose -> 2 D-Glucose  (cytosol)